Gemmobacter-aquarius (paromita98/RECONSTRUCTION-OF-GENOME-SCALE-METABOLIC-MODEL): succinate to plastoquinol oxidase
Organism: Paragemmobacter aquarius
6 reactions and 2 genes.

- Fumarate + Menaquinol 8 -> Succinate + Menaquinone 8 in the cytosol. fumarate reductase (EC 1.3.5.1), encoded by NZ_CP028918_1_2706923_2706237.
- Succinate + Ubiquinone-8 -> Fumarate + Ubiquinol-8 in the cytosol. fumarate reductase complex (i.e. FRD, involved in anaerobic respiration, repressed in aerobic respiration) (EC 1.3.5.1), encoded by NZ_CP028918_1_2706923_2706237 or NZ_CP028918_1_2709538_2707760.
- Fumarate + 2-Demethylmenaquinol 8 -> Succinate + 2-Demethylmenaquinone 8 in the cytosol. fumarate reductase (EC 1.3.5.1), encoded by NZ_CP028918_1_2706923_2706237.
- Succinate + Ubiquinone-6 -> Fumarate + Ubiquinol-6 in the cytosol. Succinic dehydrogenase (EC 1.3.5.1), encoded by NZ_CP028918_1_2706923_2706237 or NZ_CP028918_1_2709538_2707760.
- Fumarate [cytosol] + mql7 [extracellular space] <-> Succinate [cytosol] + Menaquinone 7 [extracellular space]. succinate dehydrogenase (menaquinol 7:0 proton) (EC 1.3.5.1), encoded by NZ_CP028918_1_2706923_2706237.
- Fumarate [cytosol] + methymenaquinol 7 [extracellular space] -> Succinate [cytosol] + methylmenaquinone 7 [extracellular space]. succinate dehydrogenase (methylmenaquinol 7: 0proton) (EC 1.3.5.1), encoded by NZ_CP028918_1_2706923_2706237.